Coenzyme A biosynthesis in Streptomyces cadmiisoli

Class: Cofactor biosynthesis. Proteins placed by automatic annotation (unreviewed entries).

Sub-pathway: CoA from (R)-pantothenate
Step 1 of 5: pantothenate kinase (EC 2.7.1.33). Genes: coaA (DN051_16705, A0A2Z4IZ35), coaX (DN051_18060, A0A2Z4J1K0)
  (R)-pantothenate + ATP = (R)-4'-phosphopantothenate + ADP + H(+) [RHEA:16373]
Step 3 of 5: phosphopantothenoylcysteine decarboxylase (EC 4.1.1.36); phosphopantothenate--cysteine ligase (CTP) (EC 6.3.2.5). Genes: coaBC (DN051_31325, A0A2Z4J602)
  N-[(R)-4-phosphopantothenoyl]-L-cysteine + H(+) = (R)-4'-phosphopantetheine + CO2 [RHEA:16793]
  (R)-4'-phosphopantothenate + L-cysteine + CTP = N-[(R)-4-phosphopantothenoyl]-L-cysteine + CMP + diphosphate + H(+) [RHEA:19397]
Step 4 of 5: pantetheine-phosphate adenylyltransferase (EC 2.7.7.3). Genes: coaD (DN051_12385, A0A2Z4IW97)
  (R)-4'-phosphopantetheine + ATP + H(+) = 3'-dephospho-CoA + diphosphate [RHEA:19801]
Step 5 of 5: dephospho-CoA kinase (EC 2.7.1.24). Genes: coaE (DN051_28515, A0A2Z4J4K5)
  3'-dephospho-CoA + ATP = ADP + CoA + H(+) [RHEA:18245]
